L-isoleucine biosynthesis in Photorhabdus thracensis

Class: Amino-acid biosynthesis. Proteins placed by automatic annotation (unreviewed entries).

Sub-pathway: 2-oxobutanoate from L-threonine
Step 1 of 1: threonine ammonia-lyase (EC 4.3.1.19). Genes: ilvA (VY86_06695, A0A0F7LMH5)
  L-threonine = 2-oxobutanoate + NH4(+) [RHEA:22108]

Sub-pathway: L-isoleucine from 2-oxobutanoate
Step 1 of 4: acetolactate synthase (EC 2.2.1.6). Genes: VY86_06715 (A0A0F7LK92), ilvH (VY86_14875, A0A0F7LMD6), VY86_14870 (A0A0F7LR31)
  2 pyruvate + H(+) = (2S)-2-acetolactate + CO2 [RHEA:25249]
Step 2 of 4: ketol-acid reductoisomerase (NADP(+)) (EC 1.1.1.86); ketol-acid reductoisomerase [NAD(P)(+)] (EC 1.1.1.383). Genes: ilvC (VY86_06630, A0A0F7LLY4)
  (2R)-2,3-dihydroxy-3-methylbutanoate + NADP(+) = (2S)-2-acetolactate + NADPH + H(+) [RHEA:22068]
  (2R,3R)-2,3-dihydroxy-3-methylpentanoate + NADP(+) = (S)-2-ethyl-2-hydroxy-3-oxobutanoate + NADPH + H(+) [RHEA:13493]
Step 3 of 4: dihydroxy-acid dehydratase (EC 4.2.1.9). Genes: ilvD (VY86_06700, A0A0F7LMS0)
  (2R,3R)-2,3-dihydroxy-3-methylpentanoate = (S)-3-methyl-2-oxopentanoate + H2O [RHEA:27694]
  (2R)-2,3-dihydroxy-3-methylbutanoate = 3-methyl-2-oxobutanoate + H2O [RHEA:24809]
Step 4 of 4: branched-chain-amino-acid transaminase (EC 2.6.1.42). Genes: ilvE (VY86_06705, A0A0F7LM04)
  L-valine + 2-oxoglutarate = 3-methyl-2-oxobutanoate + L-glutamate [RHEA:24813]
  L-isoleucine + 2-oxoglutarate = (S)-3-methyl-2-oxopentanoate + L-glutamate [RHEA:24801]
  L-leucine + 2-oxoglutarate = 4-methyl-2-oxopentanoate + L-glutamate [RHEA:18321]
